Pathway: Cationic antimicrobial peptide (CAMP) resistance - Billgrantia diversa
KEGG pathway hamc01503
Organism: Billgrantia diversa (Prokaryotes > Bacteria > other Gammaproteobacteria > Billgrantia)
Derived from the reference map by orthology, which does not show that the pathway is active here.
Class: Human Diseases > Drug resistance: antimicrobial

## Interactions and regulation (reference wiring, genes placed by orthology)
- Key: -> activation, -| inhibition, => induced expression, =| repressed expression, --- binding, -+- dissociation, ..> indirect effect, -/- lost interaction, ... state change.
- HNO52_06575 [acrA]/HNO52_07240 [acrA] --- HNO52_06580 [acrB]/HNO52_07235 [acrB]
- the complex of HNO52_06575 [acrA]/HNO52_07240 [acrA] + HNO52_06580 [acrB]/HNO52_07235 [acrB] --- HNO52_15395 [tolC]
- lpxA -> KDO2-lipid A

## Genes
- HNO52_05655: phosphoethanolamine--lipid A transferase [K03760; EC 2.7.8.43]
- HNO52_14685: AMIN domain-containing protein [K01448; EC 3.5.1.28]
- HNO52_08065: DegQ family serine endoprotease [K04771; EC 3.4.21.107]
- HNO52_19875: thiol:disulfide interchange protein DsbA/DsbL [K03673; EC 1.8.4.15]
- HNO52_06575: efflux RND transporter periplasmic adaptor subunit [K03585]
- HNO52_07240: efflux RND transporter periplasmic adaptor subunit [K03585]
- HNO52_06580: efflux RND transporter permease subunit [K18138]
- HNO52_07235: efflux RND transporter permease subunit [K18138]
- HNO52_15395: TolC family outer membrane protein [K12340]
- lpxA (HNO52_02635): (GenBank) acyl-ACP--UDP-N-acetylglucosamine O-acyltransferase [K00677; EC 2.3.1.129]
